A KEGG organism pathway
Organism: Corynebacterium callunae (Prokaryotes > Bacteria > Actinomycetota > Corynebacterium)
The steps and any description are KEGG's general ones. This genome's genes are matched to them by orthology.

Reaction sequence 1:
Step 1: beta-D-Glucose 6-phosphate => D-Glucono-1,5-lactone 6-phosphate. beta-D-Glucose 6-phosphate + NADP+ <=> D-Glucono-1,5-lactone 6-phosphate + NADPH + H+ (R02736, EC 1.1.1.363, 1.1.1.49). Catalysed by glucose-6-phosphate 1-dehydrogenase: H924_07460. Alternatively: beta-D-Glucose 6-phosphate + NAD+ <=> D-Glucono-1,5-lactone 6-phosphate + NADH + H+ (R10907, EC 1.1.1.363). Catalysed by glucose-6-phosphate 1-dehydrogenase: H924_07460.
Step 2: D-Glucono-1,5-lactone 6-phosphate => 6-Phospho-D-gluconate. D-Glucono-1,5-lactone 6-phosphate + H2O <=> 6-Phospho-D-gluconate (R02035, EC 3.1.1.31). Catalysed by 6-phosphogluconolactonase: H924_07470.
Step 3: 6-Phospho-D-gluconate => D-Ribulose 5-phosphate. 6-Phospho-D-gluconate + NADP+ <=> D-Ribulose 5-phosphate + CO2 + NADPH + H+ (R01528, EC 1.1.1.44). Catalysed by 6-phosphogluconate dehydrogenase: H924_06685. Alternatively: 6-Phospho-D-gluconate + NAD+ <=> D-Ribulose 5-phosphate + CO2 + NADH + H+ (R10221, EC 1.1.1.343). Catalysed by 6-phosphogluconate dehydrogenase: H924_06685.
Step 4: D-Ribulose 5-phosphate <=> D-Xylulose 5-phosphate (R01529, EC 5.1.3.1). Catalysed by ribulose-phosphate 3-epimerase: H924_07560.
Step 5: From the product of step 3: D-Ribulose 5-phosphate <=> D-Ribose 5-phosphate. D-Ribose 5-phosphate <=> D-Ribulose 5-phosphate (R01056, EC 5.3.1.6). Catalysed by ribose 5-phosphate isomerase B: H924_10180.
Step 6: D-Ribose 5-phosphate + D-Xylulose 5-phosphate <=> Sedoheptulose 7-phosphate + D-Glyceraldehyde 3-phosphate. Sedoheptulose 7-phosphate + D-Glyceraldehyde 3-phosphate <=> D-Ribose 5-phosphate + D-Xylulose 5-phosphate (R01641, EC 2.2.1.1). Catalysed by transketolase: H924_07450.
Step 7: Sedoheptulose 7-phosphate + D-Glyceraldehyde 3-phosphate <=> D-Erythrose 4-phosphate + D-Fructose 6-phosphate (R08575, EC 2.2.1.2). Catalysed by transaldolase: H924_07455.
Step 8: D-Erythrose 4-phosphate + D-Xylulose 5-phosphate <=> D-Fructose 6-phosphate + D-Glyceraldehyde 3-phosphate. D-Fructose 6-phosphate + D-Glyceraldehyde 3-phosphate <=> D-Erythrose 4-phosphate + D-Xylulose 5-phosphate (R01067, EC 2.2.1.1). Catalysed by transketolase: H924_07450.
Step 9: D-Fructose 6-phosphate <=> alpha-D-Glucose 6-phosphate. alpha-D-Glucose 6-phosphate <=> D-Fructose 6-phosphate (R13199, EC 5.3.1.9). Catalysed by glucose-6-phosphate isomerase: pgi (H924_04090).
Step 10: alpha-D-Glucose 6-phosphate <=> beta-D-Glucose 6-phosphate (R02739, EC 5.3.1.9). Catalysed by glucose-6-phosphate isomerase: pgi.

Reaction sequence 2 (genes listed for only part of it):
Step 1: D-Ribulose 5-phosphate + Formaldehyde <=> D-arabino-Hex-3-ulose 6-phosphate. Reaction R05338. No gene is listed for this step.
Step 2: D-arabino-Hex-3-ulose 6-phosphate <=> D-Fructose 6-phosphate. Reaction R05339. No gene is listed for this step.
Step 3: D-Fructose 6-phosphate => D-Fructose 1,6-bisphosphate. ATP + D-Fructose 6-phosphate <=> ADP + D-Fructose 1,6-bisphosphate (R00756, EC 2.7.1.11). Catalysed by ATP-dependent phosphofructokinase / diphosphate-dependent phosphofructokinase: H924_05790.
Step 4: D-Fructose 1,6-bisphosphate <=> D-Glyceraldehyde 3-phosphate. D-Fructose 1,6-bisphosphate <=> Glycerone phosphate + D-Glyceraldehyde 3-phosphate (R01068, EC 4.1.2.13). Catalysed by fructose-bisphosphate aldolase, class II: H924_11675.

Further reactions:
D-Ribose 5-phosphate <=> 5-Phospho-alpha-D-ribose 1-diphosphate. ATP + D-Ribose 5-phosphate <=> AMP + 5-Phospho-alpha-D-ribose 1-diphosphate (R01049, EC 2.7.6.1). Catalysed by ribose-phosphate pyrophosphokinase: H924_04490.
D-Fructose 6-phosphate <=> D-Fructose 1,6-bisphosphate. Diphosphate + D-Fructose 6-phosphate <=> Orthophosphate + D-Fructose 1,6-bisphosphate (R00764, EC 2.7.1.90). Catalysed by ATP-dependent phosphofructokinase / diphosphate-dependent phosphofructokinase: H924_05790.
D-Fructose 1,6-bisphosphate => D-Fructose 6-phosphate. D-Fructose 1,6-bisphosphate + H2O <=> D-Fructose 6-phosphate + Orthophosphate (R00762, EC 3.1.3.11). Catalysed by fructose-1,6-bisphosphatase II: glpX (H924_04750).
alpha-D-Glucose 6-phosphate <=> beta-D-Fructose 6-phosphate (R02740, EC 5.3.1.9). Catalysed by glucose-6-phosphate isomerase: pgi.
D-Gluconic acid => 6-Phospho-D-gluconate. ATP + D-Gluconic acid <=> ADP + 6-Phospho-D-gluconate (R01737, EC 2.7.1.12). Catalysed by gluconokinase: H924_10455; gluconokinase: H924_12610.
D-Ribose <=> D-Ribose 5-phosphate. ATP + D-Ribose <=> ADP + D-Ribose 5-phosphate (R01051, EC 2.7.1.15). Catalysed by ribokinase: H924_06295.
alpha-D-Ribose 1-phosphate <=> D-Ribose 5-phosphate (R01057, EC 5.4.2.2). Catalysed by phosphoglucomutase: H924_10675.
2-Deoxy-D-ribose 5-phosphate <=> D-Glyceraldehyde 3-phosphate. 2-Deoxy-D-ribose 5-phosphate <=> D-Glyceraldehyde 3-phosphate + Acetaldehyde (R01066, EC 4.1.2.4). Catalysed by deoxyribose-phosphate aldolase: H924_01700.
Deoxyribose <=> 2-Deoxy-D-ribose 5-phosphate. 2-Deoxy-D-ribose 5-phosphate + ADP <=> Deoxyribose + ATP (R02750, EC 2.7.1.15). Catalysed by ribokinase: H924_06295.

The pathway described above: Pentose phosphate pathway - Corynebacterium callunae
KEGG pathway ccn00030
Class: Metabolism > Carbohydrate metabolism

Modules complete in this genome:
Pentose phosphate pathway (Pentose phosphate cycle) (M00004)
PRPP biosynthesis, ribose-5P => PRPP (M00005)
Pentose phosphate pathway, oxidative phase, glucose-6P => ribulose-5P (M00006)
Pentose phosphate pathway, non-oxidative phase, fructose-6P => ribose-5P (M00007)
